Organism: Oropetium thomaeum
Source: MapMan bin assignment (PLAZA 5.0)

Genes assigned to this bin (2):
- Ot_Chr9_g23249
- Ot_Un78_gn41110

MapMan bin: Vesicle trafficking > post-Golgi trafficking > vesicle tethering > HOPS/CORVET tethering complexes > component VPS18
Identifier: 22.3.4.9.3
Parent bin: Vesicle trafficking > post-Golgi trafficking > vesicle tethering > HOPS/CORVET tethering complexes
